Translation factors in Candidatus Carsonella ruddii DC

Genome GCF_000441575.1 (Gammaproteobacteria); 7 of 21 orthologous groups present.

- TufA, Translation elongation factor EF-Tu, a GTPase (COG0050): CRDC_RS00975 (WP_020915898.1, 396 aa)
- PrfA, Protein chain release factor RF1 (COG0216): CRDC_RS00265 (WP_020915766.1, 230 aa)
- InfC, Translation initiation factor IF-3 (COG0290): CRDC_RS01165 (WP_020915827.1, 176 aa)
- InfA, Translation initiation factor IF-1 (COG0361): CRDC_RS00200 (WP_020915757.1, 71 aa)
- FusA, Translation elongation factor EF-G, a GTPase (COG0480): CRDC_RS00980 (WP_020915899.1, 678 aa)
- InfB, Translation initiation factor IF-2, a GTPase (COG0532): CRDC_RS00450 (WP_020915799.1, 517 aa)
- PrfB, Protein chain release factor PrfB (COG1186): CRDC_RS01200 (WP_020915859.1, 269 aa)
Not found in this genome: SUI1 (COG0023), Pth (COG0193), Efp (COG0231), Tsf (COG0264), SUI2 (COG1093), GCD2 (COG1184), eRF1 (COG1503), GCD7 (COG1601), TIF6 (COG1976), EFB1 (COG2092), SelB (COG3276), PrfC (COG4108), TEF1 (COG5256), GCD11 (COG5257)
